Organism: Bauldia litoralis. Proteins placed by automatic annotation (unreviewed entries).

Sub-pathway: UDP-N-acetyl-alpha-D-glucosamine from N-acetyl-alpha-D-glucosamine 1-phosphate
Step 1 of 1: UDP-N-acetylglucosamine diphosphorylase (EC 2.7.7.23); glucosamine-1-phosphate N-acetyltransferase (EC 2.3.1.157). Genes: glmU (SAMN02982931_01204, A0A1G6B432)
  N-acetyl-alpha-D-glucosamine 1-phosphate + UTP + H(+) = UDP-N-acetyl-alpha-D-glucosamine + diphosphate [RHEA:13509]
  alpha-D-glucosamine 1-phosphate + acetyl-CoA = N-acetyl-alpha-D-glucosamine 1-phosphate + CoA + H(+) [RHEA:13725]

Pathway: UDP-N-acetyl-alpha-D-glucosamine biosynthesis (nucleotide-sugar biosynthesis) in Bauldia litoralis.
